MapMan bin: Protein modification > phosphorylation > CAMK protein kinase superfamily > SNF1-related SnRK1 kinase complex > regulatory subunit gamma
Species: Fragaria vesca
Database: MapMan bin assignment (PLAZA 5.0)
Identifier: 18.4.5.1.3
Parent bin: Protein modification > phosphorylation > CAMK protein kinase superfamily > SNF1-related SnRK1 kinase complex

Genes assigned to this bin (4):
- FvH4_4g31780
- FvH4_5g08190
- FvH4_4g31760
- FvH4_2g09270
